EMBL GEMs Staphylococcus massiliensis CCUG 55927: Glyoxylate Metabolism
Organism: Staphylococcus massiliensis CCUG 55927
3 reactions and 3 genes.
The model file names no subsystems; reactions are grouped by the subsystem or pathway that their identifiers have in BiGG, VMH, KEGG or MetaCyc, so a group may be only a fragment of its pathway.

1. Glycerate kinase (GLYCK), EC 2.7.1.31
   ATP + (R)-Glycerate => 3-Phospho-D-glycerate + ADP + H+  (cytosol)
   Genes: WP_009383085.1 or WP_017176585.1

2. Glycolate dehydrogenase (NAD) (GLYCLTDx), EC 1.1.1.79
   Glyoxylate + H+ + NADH => Glycolate + NAD+  (cytosol)
   Genes: WP_009383428.1

3. Glycolate dehydrogenase (NADP) (GLYCLTDy), EC 1.1.1.79
   Glyoxylate + H+ + NADPH => Glycolate + NADP+  (cytosol)
   Genes: WP_009383428.1